Citrate cycle (TCA cycle) in Oryza sativa subsp. japonica
Subsystem of Path2Models BMID000000141346, a genome-scale metabolic model of Oryza sativa subsp. japonica. It holds 25 reactions and 65 genes.
The model assigns no subsystems; reactions are grouped by the KEGG pathway of their KEGG reaction, so a group may be only a fragment of its pathway. Arrows are two-way because the pipeline did not curate directions.

1. oxalosuccinate carboxy-lyase (2-oxoglutarate-forming) (MNXR5404_i), EC 1.1.1.41, 1.1.1.42, 4.1.1.-
   H(+) + oxalatosuccinate(3-) <=> CO(2) + 2-oxoglutarate  (intracellular)
   Genes: LOC4324176 or LOC4327213 or LOC4336353 or LOC4339674 or LOC4324442 or LOC4329858 or LOC4336169

2. R00621 (MNXR59171_i), EC 1.2.4.2
   2 H(+) + 2-oxoglutarate + Thiamine diphosphate <=> CO(2) + 3-Carboxy-1-hydroxypropyl-ThPP  (intracellular)
   Genes: LOC4335673 or LOC4344403

3. R03316 (MNXR59473_i), EC 1.2.4.2
   [Dihydrolipoyllysine-residue succinyltransferase] S-succinyldihydrolipoyllysine + Thiamine diphosphate <=> 3-Carboxy-1-hydroxypropyl-ThPP + Enzyme N6-(lipoyl)lysine  (intracellular)
   Genes: LOC4335673 or LOC4344403

4. R03270 (MNXR59470_i), EC 1.2.4.1
   H(+) + [Dihydrolipoyllysine-residue acetyltransferase] S-acetyldihydrolipoyllysine + Thiamine diphosphate <=> 2-Hydroxyethyl-ThPP + Enzyme N6-(lipoyl)lysine  (intracellular)
   Genes: LOC4330673 or LOC4333564 or LOC4334968 or LOC4340640 or LOC4346159 or LOC4347531 or LOC4352803 or LOC4324066 or LOC4326849 or LOC4326980 or LOC4328010 or LOC4332519 or LOC4337862 or LOC4339066 or LOC4339068 or LOC4339859 or LOC4341113 or LOC4343003 or LOC4344382 or LOC4351678

5. pyruvate:thiamin diphosphate acetaldehydetransferase (decarboxylating) (MNXR59103_i), EC 1.2.4.1, 2.2.1.6, 4.1.1.1
   H(+) + H(+) + pyruvate + Thiamine diphosphate <=> CO(2) + 2-Hydroxyethyl-ThPP  (intracellular)
   Genes: LOC4324066 or LOC4332519 or LOC4339066 or LOC4339068 or LOC4344382 or LOC4330673 or LOC4333564 or LOC4334968 or LOC4340640 or LOC4346159 or LOC4347531 or LOC4352803 or LOC4329450 or LOC4329938 or LOC4326849 or LOC4326980 or LOC4328010 or LOC4337862 or LOC4339859 or LOC4341113 or LOC4343003 or LOC4351678

6. ATP:oxaloacetate carboxy-lyase (transphosphorylating;phosphoenolpyruvate-forming) (MNXR4383_i), EC 4.1.1.49
   CO(2) + ADP + phosphoenolpyruvate <=> ATP + oxaloacetate  (intracellular)
   Genes: LOC4332293 or LOC4348268 or LOC4325309 or LOC4325531 or LOC4326138 or LOC4328859 or LOC4345387 or LOC4346699

7. acetyl-CoA:oxaloacetate C-acetyltransferase [(pro-S)-carboxymethyl-forming, ADP-phosphorylating] (MNXR389_i), EC 2.3.3.8, 4.1.3.6
   CoA + citrate + ATP <=> acetyl-CoA(4-) + oxaloacetate + ADP + phosphate  (intracellular)
   Genes: LOC4325777 or LOC4352549 or LOC4328598 or LOC4328812 or LOC4350660

8. acetyl-CoA:enzyme N6-(dihydrolipoyl)lysine S-acetyltransferase (MNXR15075_i), EC 2.3.1.12
   dihydrolipoylprotein + acetyl-CoA(4-) <=> CoA + [Dihydrolipoyllysine-residue acetyltransferase] S-acetyldihydrolipoyllysine  (intracellular)
   Genes: LOC4328010 or LOC4339859 or LOC4341113 or LOC4343003 or LOC4351678 or LOC4324066 or LOC4326849 or LOC4326980 or LOC4330673 or LOC4332519 or LOC4333564 or LOC4334968 or LOC4337862 or LOC4339066 or LOC4339068 or LOC4340640 or LOC4344382 or LOC4346159 or LOC4347531 or LOC4352803

9. acetyl-CoA:oxaloacetate C-acetyltransferase (thioester-hydrolysing) (MNXR1298_i), EC 2.3.3.1, 2.3.3.3, 4.1.3.7
   H2O + acetyl-CoA(4-) + oxaloacetate <=> H(+) + CoA + citrate  (intracellular)
   Genes: LOC4328598 or LOC4328812 or LOC4350660 or LOC4325777 or LOC4352549

10. citrate hydro-lyase (cis-aconitate-forming) (MNXR443_i), EC 4.2.1.3, 4.2.1.4
   H2O + cis-aconitate(3-) <=> citrate  (intracellular)
   Genes: LOC4331547 or LOC4340833

11. pyruvate:ferredoxin 2-oxidoreductase (CoA-acetylating) (MNXR56605_i), EC 1.2.7.-, 1.2.7.1
   H(+) + CO(2) + reduced ferredoxin + acetyl-CoA(4-) <=> CoA + oxidized ferredoxin + pyruvate  (intracellular)
   Genes: LOC4326849 or LOC4326980 or LOC4328010 or LOC4330673 or LOC4333564 or LOC4334968 or LOC4337862 or LOC4339859 or LOC4340640 or LOC4341113 or LOC4343003 or LOC4346159 or LOC4347531 or LOC4351678 or LOC4352803

12. 2-oxoglutarate:ferredoxin oxidoreductase (decarboxylating) (MNXR3972_i), EC 1.2.7.3
   2 H(+) + CO(2) + 2 reduced ferredoxin + succinyl-CoA(5-) <=> CoA + 2 oxidized ferredoxin + 2-oxoglutarate  (intracellular)
   Genes: LOC4326849 or LOC4326980 or LOC4335673 or LOC4335689 or LOC4337862 or LOC4344403

13. Isocitrate:NAD+ oxidoreductase (decarboxylating) (MNXR31728_i), EC 1.1.1.286, 1.1.1.41
   NAD(+) + isocitrate(3-) <=> NADH(2-) + CO(2) + 2-oxoglutarate  (intracellular)
   Genes: LOC4324442 or LOC4329858 or LOC4336169 or LOC4324176 or LOC4327213 or LOC4336353 or LOC4339674

14. GTP:oxaloacetate carboxy-lyase (adding GTP;phosphoenolpyruvate-forming) (MNXR55831_i), EC 4.1.1.32
   H(+) + oxaloacetate + GTP <=> CO(2) + GDP(2-) + phosphoenolpyruvate  (intracellular)
   Genes: LOC4325309 or LOC4325531 or LOC4326138 or LOC4328859 or LOC4332293 or LOC4345387 or LOC4346699 or LOC4348268

15. ITP:oxaloacetate carboxy-lyase (adding ITP; phosphoenolpyruvate-forming) (MNXR57656_i), EC 4.1.1.32, 4.1.1.49
   H(+) + CO(2) + phosphoenolpyruvate + IDP <=> ITP(3-) + oxaloacetate  (intracellular)
   Genes: LOC4325309 or LOC4325531 or LOC4326138 or LOC4328859 or LOC4332293 or LOC4345387 or LOC4346699 or LOC4348268

16. Succinate:CoA ligase (IDP-forming) (MNXR59181_i), EC 6.2.1.4
   H(+) + phosphate + IDP + succinyl-CoA(5-) <=> CoA + succinate(2-) + ITP(3-)  (intracellular)
   Genes: LOC4330016 or LOC4343710

17. Succinate:CoA ligase (ADP-forming) (MNXR4958_i), EC 6.2.1.4, 6.2.1.5
   ADP + phosphate + succinyl-CoA(5-) <=> CoA + succinate(2-) + ATP  (intracellular)
   Genes: LOC4330016 or LOC4343710

18. Succinate:CoA ligase (GDP-forming) (MNXR55927_i), EC 6.2.1.4
   H(+) + CoA + succinate(2-) + GTP <=> GDP(2-) + phosphate + succinyl-CoA(5-)  (intracellular)
   Genes: LOC4330016 or LOC4343710

19. succinyl-CoA:enzyme N6-(dihydrolipoyl)lysine S-succinyltransferase (MNXR15076_i), EC 2.3.1.61
   dihydrolipoylprotein + succinyl-CoA(5-) <=> CoA + [Dihydrolipoyllysine-residue succinyltransferase] S-succinyldihydrolipoyllysine  (intracellular)
   Genes: LOC4335689 or LOC4326849 or LOC4326980 or LOC4335673 or LOC4337862 or LOC4344403

20. Succinate:ubiquinone oxidoreductase (MNXR35686_i), EC 1.3.5.1
   succinate(2-) + Ubiquinone <=> Ubiquinol + fumarate(2-)  (intracellular)
   Genes: LOC4342350 or LOC4344541 or LOC4346890

21. (S)-malate hydro-lyase (fumarate-forming) (MNXR2338_i), EC 4.2.1.2
   H2O + fumarate(2-) <=> (S)-malate  (intracellular)
   Genes: LOC4332774

22. (S)-malate:NAD+ oxidoreductase (MNXR3464_i), EC 1.1.1.299, 1.1.1.37, 1.1.1.38
   H(+) + NADH(2-) + oxaloacetate <=> NAD(+) + (S)-malate  (intracellular)
   Genes: LOC4326249 or LOC4327423 or LOC4334274 or LOC4336595 or LOC4339682 or LOC4343993 or LOC4345657 or LOC4348905 or LOC4352871

23. enzyme N6-(dihydrolipoyl)lysine:NAD+ oxidoreductase (MNXR60456_i), EC 1.8.1.4
   H(+) + NADH(2-) + Enzyme N6-(lipoyl)lysine <=> dihydrolipoylprotein + NAD(+)  (intracellular)
   Genes: LOC4326849 or LOC4326980 or LOC4337862 or LOC4335673 or LOC4335689 or LOC4344403 or LOC4327289 or LOC4342508 or LOC4351684 or LOC4324066 or LOC4328010 or LOC4330673 or LOC4332519 or LOC4333564 or LOC4334968 or LOC4339066 or LOC4339068 or LOC4339859 or LOC4340640 or LOC4341113 or LOC4343003 or LOC4344382 or LOC4346159 or LOC4347531 or LOC4351678 or LOC4352803

24. Isocitrate:NADP+ oxidoreductase (MNXR35657_i), EC 1.1.1.42
   H(+) + oxalatosuccinate(3-) + NADPH <=> NADP(+) + isocitrate(3-)  (intracellular)
   Genes: LOC4324176 or LOC4327213 or LOC4336353 or LOC4339674 or LOC4324442 or LOC4329858 or LOC4336169

25. isocitrate hydro-lyase (cis-aconitate-forming) (MNXR30609_i), EC 4.2.1.3
   H2O + cis-aconitate(3-) <=> isocitrate(3-)  (intracellular)
   Genes: LOC4331547 or LOC4340833

Genes: LOC4324066, LOC4332519, LOC4339066, LOC4339068, LOC4344382, LOC4330673, LOC4333564, LOC4334968, LOC4340640, LOC4346159, LOC4347531, LOC4352803, LOC4329450, LOC4329938, LOC4326849, LOC4326980, LOC4328010, LOC4337862, LOC4339859, LOC4341113, LOC4343003, LOC4351678, LOC4335673, LOC4335689, LOC4344403, LOC4327289, LOC4342508, LOC4351684, LOC4332293, LOC4348268, LOC4325309, LOC4325531, LOC4326138, LOC4328859, LOC4345387, LOC4346699, LOC4330016, LOC4343710, LOC4324176, LOC4327213, LOC4336353, LOC4339674, LOC4324442, LOC4329858, LOC4336169, LOC4325777, LOC4352549, LOC4328598, LOC4328812, LOC4350660, LOC4342350, LOC4344541, LOC4346890, LOC4332774, LOC4331547, LOC4340833, LOC4326249, LOC4327423, LOC4334274, LOC4336595, LOC4339682, LOC4343993, LOC4345657, LOC4348905, LOC4352871